AGORA2 Lactobacillus mucosae LM1: Bile acid metabolism
Organism: Lactobacillus mucosae LM1
4 reactions and 1 gene.
Reactions are grouped by the subsystem they have in other AGORA2 strains.

- glycochenodeoxycholate + H2O -> chenodeoxycholate + Glycine + H+ in the extracellular. Glycochenodeoxycholate hydrolysis by bile salt hydrolase (EC 3.5.1.24), encoded by 1130798.3.254.peg.
- glycocholate + H2O -> Cholate + Glycine + H+ in the extracellular. Glycocholate hydrolysis by bile salt hydrolase (EC 3.5.1.24), encoded by 1130798.3.254.peg.
- H2O + taurochenodeoxycholate -> chenodeoxycholate + H+ + Taurine in the extracellular. Taurochenodeoxycholate hydrolysis by bile salt hydrolase (EC 3.5.1.24, EC 3.5.1.74), encoded by 1130798.3.254.peg.
- H2O + taurocholate -> Cholate + H+ + Taurine in the extracellular. Taurocholate hydrolysis by bile salt hydrolase (EC 3.5.1.24), encoded by 1130798.3.254.peg.